FMN biosynthesis in Duncaniella dubosii

Class: Cofactor biosynthesis. Proteins placed by automatic annotation (unreviewed entries).

Sub-pathway: FMN from riboflavin (ATP route)
Step 1 of 1: riboflavin kinase (EC 2.7.1.26); FAD synthase (EC 2.7.7.2). Genes: ribF (E7747_05460, A0A4P7W1J5)
  riboflavin + ATP = FMN + ADP + H(+) [RHEA:14357]
  FMN + ATP + H(+) = FAD + diphosphate [RHEA:17237]
